S-adenosyl-L-methionine biosynthesis in Babjeviella inositovora NRRL Y-12698

Class: Amino-acid biosynthesis. Proteins placed by automatic annotation (unreviewed entries).

Sub-pathway: S-adenosyl-L-methionine from L-methionine
Step 1 of 1: methionine adenosyltransferase (EC 2.5.1.6). Genes: BABINDRAFT_160521 (A0A1E3QVX0)
  L-methionine + ATP + H2O = S-adenosyl-L-methionine + phosphate + diphosphate [RHEA:21080]
